Organism: Homo sapiens
Evidence: text mining, prediction, high-throughput screens or automatic expansion of pathway diagrams; not curated as such by hand

Text-mined or predicted regulation:
- Transcription factors without a cited paper, each regulates transcription of [this gene product]: ATF3, BATF, BCL11A, BCL3, BCLAF1, BDP1, BHLHE40, BRCA1, BRF2, CCNT2, CEBPB, CTBP2, CTCF, CTCFL, E2F1, E2F4, EBF1, EGR1, ELK4, EP300, ESR1, ETS1, FOS, FOSL1, FOSL2, FOXA1, GABPA, GATA1, GATA2, GATA3, GTF2B, GTF2F1, HDAC2, HMGN3, HNF4A, HNF4G, HSF1, IRF1, IRF3, IRF4, JUN, JUND, KAT2A, MAFK, MAX, MEF2C, MXI1, MYC, NANOG, NELFE, NFE2, NFKB1, NR2C2, NR3C1, NRF1, PAX5, POU2F2, POU5F1, PPARGC1A, PRDM1, RAD21, REST, RFX5, RXRA, SETDB1, SIN3A, SIRT6, SIX5, SMARCA4, SMARCB1, SMARCC1, SMARCC2, SMC3, SP1, SP2, SPI1, SREBF1, SREBF2, SRF, STAT1, STAT2, STAT3, SUZ12, TAF1, TAF7, TAL1, TBP, TCF12, TFAP2A, TRIM28, USF2, YY1, ZBTB33, ZEB1, ZNF263, ZZZ3 [ENCODE]

Target: hsa-miR-663b
Identifier: MIMAT0005867